Organism: Medicago truncatula
Source: MapMan bin assignment (PLAZA 5.0)

Genes assigned to this bin (1):
- Medtr8g089380

MapMan bin: Protein homeostasis > ubiquitin-proteasome system > ubiquitin-fold protein conjugation > Cullin-based ubiquitylation complexes > CUL4-DDB1 E3 ubiquitin ligase complexes > core adapter component DDB1
Identifier: 19.2.2.8.3.2
Parent bin: Protein homeostasis > ubiquitin-proteasome system > ubiquitin-fold protein conjugation > Cullin-based ubiquitylation complexes > CUL4-DDB1 E3 ubiquitin ligase complexes
